Organism: Alkalimonas amylolytica. Proteins placed by automatic annotation (unreviewed entries).

Member: preQ1 synthase (EC 1.7.1.13). Genes: queF (SAMN04488051_109119, A0A1H4FAC3)
  7-aminomethyl-7-carbaguanine + 2 NADP(+) = 7-cyano-7-carbaguanine + 2 NADPH + 3 H(+) [RHEA:13409]
Member: tRNA-guanosine(34) preQ1 transglycosylase (EC 2.4.2.29). Genes: tgt (SAMN04488051_106150, A0A1H4E0V0)
  7-aminomethyl-7-carbaguanine + guanosine(34) in tRNA = 7-aminomethyl-7-carbaguanosine(34) in tRNA + guanine [RHEA:24104]
Member: S-adenosylmethionine:tRNA ribosyltransferase-isomerase (EC 2.4.99.17). Genes: queA (SAMN04488051_106151, A0A1H4E1N2)
  7-aminomethyl-7-carbaguanosine(34) in tRNA + S-adenosyl-L-methionine = epoxyqueuosine(34) in tRNA + adenine + L-methionine + 2 H(+) [RHEA:32155]
Member: epoxyqueuosine reductase (EC 1.17.99.6). Genes: queG (SAMN04488051_101529, A0A1H3Y3I8)
  epoxyqueuosine(34) in tRNA + AH2 = queuosine(34) in tRNA + A + H2O [RHEA:32159]

Pathway: tRNA-queuosine biosynthesis (trna modification) in Alkalimonas amylolytica.
